One subsystem of 2697503.3 (emmamglass/ProbioticsAndWomensHealth), a genome-scale metabolic model of Virgibacillus doumboii: 33 reactions and 61 genes.
The model file names no subsystems; reactions are grouped by the subsystem or pathway that their identifiers have in BiGG, VMH, KEGG or MetaCyc, so a group may be only a fragment of its pathway.
Gene identifiers with a prefix, such as vne:CFK40_13900, appear to be sequence matches in KEGG and can belong to other species.

1. Homoserine Dehydrogenase, EC 1.1.1.3
   L-Homoserine + NAD ⇌ L-Aspartate4-semialdehyde + NADH + H+  (cytosol)
   Genes: vne:CFK40_13900 or bha:BH3422 or panc:E2636_03490

2. Homoserine Dehydrogenase, EC 1.1.1.3
   NADP + L-Homoserine ⇌ NADPH + H+ + L-Aspartate4-semialdehyde  (cytosol)
   Genes: vne:CFK40_13900 or bha:BH3422 or panc:E2636_03490

3. L-2,4-diaminobutyrate:2-oxoglutarate 4-aminotransferase, EC 2.6.1.-, 2.6.1.76
   L-Glutamate + L-Aspartate4-semialdehyde ⇌ L-2,4-Diaminobutyrate + 2-Oxoglutarate  (cytosol)
   Genes: vir:X953_13105 or thk:CCZ27_04215

4. Glycine Transaminase, EC 2.6.1.4, 2.6.1.44
   L-Glutamate + Glyoxalate ⇌ 2-Oxoglutarate + Glycine  (cytosol)
   Genes: pel:SAR11G3_01299

5. Glycine-Cleavage Complex (Lipoylprotein), Mitochondrial, EC 1.4.4.2
   Glycine + H+ + Lipoylprotein ⇌ S-Aminomethyldihydrolipoylprotein + CO2  (cytosol)
   Genes: lao:AOX59_05260 or vhl:BME96_09120

6. S-Aminomethyldihydrolipoylprotein:(6S)-Tetrahydrofolate Aminomethyltransferase (Ammonia-Forming), EC 2.1.2.10
   Tetrahydrofolate + S-Aminomethyldihydrolipoylprotein ⇌ NH3 + 5-10-Methylenetetrahydrofolate + Dihydrolipolprotein  (cytosol)
   Genes: vne:CFK40_09610

7. 5,10-Methylenetetrahydrofolate:glycine hydroxymethyltransferase, EC 2.1.2.1
   L-Serine + Tetrahydrofolate ⇌ H2O + Glycine + 5-10-Methylenetetrahydrofolate  (cytosol)
   Genes: rgl:CS053_14505 or oih:OB2985

8. Serine--Glyoxylate Aminotransferase, EC 2.6.1.45
   Glyoxalate + L-Serine ⇌ Glycine + Hydroxypyruvate  (cytosol)
   Genes: pel:SAR11G3_01299

9. Rxn0-5234.M.Chlamyexp.L-Allo-Threonine, EC 4.1.2.48, 4.1.2.49, 4.1.2.5
   L-Allothreonine ⇌ Glycine + Acetaldehyde  (cytosol)
   Genes: vil:CFK37_11780

10. Threonine Aldolase, EC 4.1.2.5
   L-Threonine ⇌ Glycine + Acetaldehyde  (cytosol)
   Genes: vil:CFK37_11780

11. Acetyl-Coa:Glycine C-Acetyltransferase, EC 2.3.1.29
   Acetyl-CoA + Glycine ⇌ CoA + L-2-Amino-acetoacetate  (cytosol)
   Genes: vir:X953_17755

12. L-Threonine:NAD+ oxidoreductase, EC 1.1.1.103
   NAD + L-Threonine ⇌ L-2-Amino-acetoacetate + NADH + H+  (cytosol)
   Genes: als:DJ013_18015

13. D-Glycerate Dehydrogenase, EC 1.1.1.79, 1.1.1.81
   Glycerate + NADP ⇌ Hydroxypyruvate + NADPH + H+  (cytosol)
   Genes: halu:HUG12_08345 or pbut:DTO10_21965 or lao:AOX59_17775

14. D-Glycerate Dehydrogenase, EC 1.1.1.26, 1.1.1.29, 1.1.1.81
   NAD + Glycerate ⇌ NADH + H+ + Hydroxypyruvate  (cytosol)
   Genes: halu:HUG12_08345 or pbut:DTO10_21965 or lao:AOX59_17775 or lao:AOX59_00500

15. Serine--Pyruvate Aminotransferase, EC 2.6.1.51
   Pyruvate + L-Serine ⇌ L-Alanine + Hydroxypyruvate  (cytosol)
   Genes: pel:SAR11G3_01299

16. dihydrolipoylprotein:NAD+ oxidoreductase, EC 1.8.1.4
   Dihydrolipolprotein + NAD ⇌ Lipoylprotein + NADH + H+  (cytosol)
   Genes: vne:CFK40_10010 or vil:CFK37_16440

17. L-2,4-diaminobutyrate acetyltransferase, EC 2.3.1.178
   Acetyl-CoA + L-2,4-Diaminobutyrate → N-gamma-Acetyldiaminobutyrate + CoA + H+  (cytosol)
   Genes: vhl:BME96_11940

18. Ectoine hydro-lyase, EC 4.2.1.108
   N-gamma-Acetyldiaminobutyrate ⇌ Ectoine + H2O  (cytosol)
   Genes: vir:X953_13100 or sure:SporoP32a_10825

19. R09800, EC 3.5.4.44
   H2O + Ectoine ⇌ (2S)-2-acetamido-4-aminobutanoate  (cytosol)
   Genes: vil:CFK37_11340

20. Aspartate-Semialdehyde Dehydrogenase, EC 1.2.1.11
   NADPH + H+ + 4-Phospho-L-aspartate ⇌ NADP + Phosphate + L-Aspartate4-semialdehyde  (cytosol)
   Genes: lao:AOX59_02590 or kci:CKCE_0405

21. L-Serine Ammonia-Lyase, EC 4.2.1.13, 4.3.1.17, 4.3.1.19
   L-Serine → NH3 + Pyruvate  (cytosol)
   Genes: lao:AOX59_01735 or vil:CFK37_17095 or vil:CFK37_11370 or vhl:BME96_13915 or lao:AOX59_01730

22. Aspartate Kinase, EC 2.7.2.4
   ATP + L-Aspartate ⇌ 4-Phospho-L-aspartate + ADP  (cytosol)
   Genes: lao:AOX59_02595 or vig:BKP57_20175 or lao:AOX59_05080

23. ATP:L-homoserine O-phosphotransferase, EC 2.7.1.39
   ATP + L-Homoserine → ADP + H+ + O-Phospho-L-homoserine  (cytosol)
   Genes: hsw:Hsw_PA0101 or vne:CFK40_13890 or pxl:BS614_07915 or amyt:AMYT_1550

24. O-Phospho-L-homoserine phospho-lyase (adding water), EC 4.2.3.1, 4.2.99.2
   O-Phospho-L-homoserine + H2O → L-Threonine + Phosphate  (cytosol)
   Genes: lao:AOX59_17160 or pmb:A9601_19251 or svc:STVA_47750 or vne:CFK40_13895 or tsl:A3L11_05310

25. L-serine dehydratase, EC 4.3.1.19
   L-Threonine → NH3 + 2-Oxobutyrate  (cytosol)
   Genes: vil:CFK37_17095 or vil:CFK37_11370 or vhl:BME96_13915

26. D-Serine Ammonia-Lyase, EC 4.3.1.18
   D-Serine → NH3 + Pyruvate  (cytosol)
   Genes: vvl:VV93_v1c40820 or vil:CFK37_15210 or vhr:AL538_26640

27. Betaine-Aldehyde Dehydrogenase, EC 1.2.1.8
   Betaine aldehyde + H2O + NAD ⇌ BET + NADH + 2 H+  (cytosol)
   Genes: bbar:RHAL1_02307 or sno:Snov_3030 or vne:CFK40_01995

28. P-Cumic Alcohol:Nadp+ Oxidoreductase, EC 1.2.1.8
   H2O + NADP + Betaine aldehyde ⇌ NADPH + 2 H+ + BET  (cytosol)
   Genes: bbar:RHAL1_02307 or sno:Snov_3030 or vne:CFK40_01995

29. Phosphoglycerate Dehydrogenase, EC 1.1.1.95
   NAD + 3-Phosphoglycerate ⇌ 3-Phosphonooxypyruvate + NADH + H+  (cytosol)
   Genes: lao:AOX59_17370 or lst:LSS_19383 or vil:CFK37_17170

30. Creatine amidinohydrolase, EC 3.5.3.3
   Creatine + H2O → Urea + Sarcosine  (cytosol)
   Genes: tpro:Ga0080559_TMP2015 or mamo:A6B35_32655 or apm:HIMB5_00002710

31. SARCOX-RXN, EC 1.5.3.1
   Sarcosine + H2O + O2 → H2O2 + Glycine + Formaldehyde  (cytosol)
   Genes: sale:EPH95_18380 or gfe:Gferi_00560 or sale:EPH95_18375 or ssm:Spirs_2979

32. Tryptophan Synthase, EC 4.2.1.20
   L-Serine + Indoleglycerol phosphate ⇌ H2O + L-Tryptophan + Glyceraldehyde3-phosphate  (cytosol)
   Genes: vne:CFK40_05575

33. Cystathionine gamma-lyase, EC 4.4.1.1
   H2O + Cystathionine → NH3 + L-Cysteine + 2-Oxobutyrate  (cytosol)
   Genes: ocn:CUC15_07025

Subsystem: Glycine, serine and threonine metabolism